Pathway: Lysine degradation - Mycolicibacterium smegmatis MC2 155
KEGG pathway msm00310
Organism: Mycolicibacterium smegmatis MC2 155 (Prokaryotes > Bacteria > Actinomycetota > Mycolicibacterium)
Derived from the reference map by orthology, which does not show that the pathway is active here.
Class: Metabolism > Amino acid metabolism

Reactions
* 5-Aminopentanoate <=> 5-Oxopentanoate. 5-Aminopentanoate + 2-Oxoglutarate <=> 5-Oxopentanoate + L-Glutamate (R02274, EC 2.6.1.48). Catalysed by 4-aminobutyrate aminotransferase / (S)-3-amino-2-methylpropionate transaminase / 5-aminovalerate transaminase: gabT (MSMEG_0581), gabT (MSMEG_2959), gabT (MSMEG_6685).
* 5-Oxopentanoate <=> Glutarate. 5-Oxopentanoate + NAD+ + H2O <=> Glutarate + NADH + H+ (R02401, EC 1.2.1.20). Catalysed by succinate-semialdehyde dehydrogenase / glutarate-semialdehyde dehydrogenase: MSMEG_0582, MSMEG_2488, MSMEG_3007, MSMEG_5538, MSMEG_5912, MSMEG_6452, MSMEG_6702.
* Crotonoyl-CoA => (S)-3-Hydroxybutanoyl-CoA. (S)-3-Hydroxybutanoyl-CoA <=> Crotonoyl-CoA + H2O (R03026, EC 4.2.1.17). Catalysed by enoyl-CoA hydratase: MSMEG_1048, MSMEG_2328, MSMEG_3139, MSMEG_4709, MSMEG_5277; 3-hydroxyacyl-CoA dehydrogenase / enoyl-CoA hydratase / 3-hydroxybutyryl-CoA epimerase: MSMEG_5720.
* (S)-3-Hydroxybutanoyl-CoA <=> Acetoacetyl-CoA. (S)-3-Hydroxybutanoyl-CoA + NAD+ <=> Acetoacetyl-CoA + NADH + H+ (R01975, EC 1.1.1.35). Catalysed by 3-hydroxyacyl-CoA dehydrogenase / enoyl-CoA hydratase / 3-hydroxybutyryl-CoA epimerase: MSMEG_5720.
* Acetoacetyl-CoA => Acetyl-CoA. 2 Acetyl-CoA <=> CoA + Acetoacetyl-CoA (R00238, EC 2.3.1.9). Catalysed by acetyl-CoA C-acetyltransferase: MSMEG_0373, MSMEG_1896, MSMEG_2207, MSMEG_2224, MSMEG_3608, MSMEG_4920, MSMEG_5273, MSMEG_5521, MSMEG_5608, MSMEG_5721, MSMEG_5923.
* Enzyme N6-(dihydrolipoyl)lysine => Enzyme N6-(lipoyl)lysine. Enzyme N6-(dihydrolipoyl)lysine + NAD+ <=> Enzyme N6-(lipoyl)lysine + NADH + H+ (R07618, EC 1.8.1.4). Catalysed by dihydrolipoyl dehydrogenase: lpdA (MSMEG_0903).
* 4-Trimethylammoniobutanal => 4-Trimethylammoniobutanoate. 4-Trimethylammoniobutanal + NAD+ + H2O <=> 4-Trimethylammoniobutanoate + NADH + H+ (R03283, EC 1.2.1.3). Catalysed by aldehyde dehydrogenase (NAD+): MSMEG_0309, MSMEG_0455, MSMEG_2238, MSMEG_2552, MSMEG_2881, MSMEG_3387, MSMEG_4799, MSMEG_5859.

Other genes on the map
* MSMEG_1379
* MSMEG_1762
* MSMEG_2466
* MSMEG_5267
* MSMEG_6686
